GPR143 in melanocytes and retinal pigment epithelium cells
Organism: Rattus norvegicus. WikiPathways WP4941.
This pathway was inferred from Homo sapiens pathway WP4941.gpml (WP4941_r140129) with a 94.0% conversion rate.
Classified as: melanocyte; disease pathway; ocular albinism; retinal pigment epithelial cell

A disease model demonstrating the potential place of the GPR143 gene in the pathogenesis of ocular albinism type 1. The latter shows the interactions between GPR143 and the different genes responsible for melanogenesis as well as growth factors such as SERPINF1 and VEGF in melanocytes or the retinal pigment epithelium.

How the pathway is wired (the order is not curated; it follows the arrows of the diagram):
1. Pomc stimulates Mc1r (PMID 20381640, 7757071)
2. Mc1r binds Gnas
3. Gnas stimulates (Adcy9, Adcy4, Adcy2)
4. Asip inhibits Mc1r (PMID 20381640, 7757071)
5. Dopamine inhibits Gpr143 (PMID 18828673)
6. Gpr143 leads to Mitf (PMID 27720922)
7. Gpr143 stimulates (GNAQ, Gna15) (PMID 28632878, 16524428)
8. Gpr143 leads to Serpinf1 (dashed line; PMID 29761529, 32276449)
9. Gpr143 leads to Vegfa (dashed line)
10. L-tyrosine leads to L-DOPA (catalysed by Tyr; PMID 28911859)
11. L-tyrosine leads to DQ
12. L-DOPA leads to DQ
13. L-DOPA stimulates Gpr143 (PMID 28632878, 18828673)
14. DQ leads to Dopachrome (Spontaneous cyclazation; PMID 28911859)
15. Dopachrome leads to DHI (Spontaneous Decarboxylation; PMID 28911859)
16. Dopachrome leads to DHICA (catalysed by Dct; PMID 28911859)
17. DHI leads to IQ
18. Creb1 leads to Creb1 (catalysed by Prkaca; PMID 2573431)
19. ATP is converted to (cAMP, PPi) (catalysed by (Adcy9, Adcy4, Adcy2))
20. (cAMP, PPi) binds (Prkacb, Prkaca, PRKACG) (PMID 2573431)
21. Mitf -> Mitf (transcription/translation) (catalysed by Creb1; PMID 31949887)
22. Dct -> Tyrp1:Dct:Tyr complex (transcription/translation) (stimulated by Mitf; PMID 27720922, 20201954)
23. Tyrp1 stimulates Tyr (PMID 28911859)
24. Dct stimulates Tyr (PMID 28911859)
25. Gpr143 -> Gpr143 (transcription/translation)
26. Gna15 stimulates (Plcb1, Plcb3, Plcb2, Plcb4) (PMID 16524428)
27. (Plcb1, Plcb3, Plcb2, Plcb4) is converted to DAG
28. DAG stimulates Prkcb (PMID 27428965)
29. Prkcb stimulates Tyr (PMID 27428965)
30. (Pmel, Mlana) -> Pmel:Mlana complex (transcription/translation) (stimulated by Mitf; PMID 28911859, 30705290, 20201954)
31. Mlana leads to Gpr143 (PMID 19717472)
32. Mlana leads to Pmel (PMID 19717472)
33. (Arrb2, ARRB1) leads to Gpr143 (dashed line; commonly accepted that arrestins can directly induce GPCR degradation by a process distinct from internalization, i.e. by promoting receptor ubiquitination through recruitment of E3 ligases and subsequent lysosomal and/or proteasomal-mediated destruction; PMID 16524428)
34. Plcb4 leads to IP3 (PMID 16524428)
35. IP3 stimulates Itpr1
36. Itpr1 leads to Ca²⁺
37. Ca²⁺ stimulates Prkcb (PMID 27428965)

Also drawn, without a connecting line: Tyrp1; Tyr

Members (29): Adcy9, Serpinf1, Pmel, Gnaq, Prkacb, Tyrp1, Gna15, Adcy4, Asip, Vegfa, Pomc, Prkaca, Arrb2, Dct, Tyr, Adcy2, Plcb1, ARRB1, Gnas, Mitf, Mc1r, Plcb3, Plcb2, Gpr143, Creb1, Plcb4, Prkcb, Mlana, Itpr1

Compounds: IP3 (CHEBI:18228), cAMP (CHEBI:17489), Ca²⁺ (CHEBI:29108), L-tyrosine (CHEBI:17895), Dopachrome (HMDB0012931), L-DOPA (CHEBI:15765), DHICA (CHEBI:2003), ATP (CHEBI:30616), IQ (CHEBI:27406), PPi (CHEBI:29888), DAG (CHEBI:17815), Dopamine (CHEBI:18243), DQ (CHEBI:16852), DHI (CHEBI:27404)

Notes on components:
- Creb1: phosphorylated by PRKACA/B/G
Literature for components:
- Prkcb: PMID 27428965
References:
- Lopez VM et al. (2008) L-DOPA is an endogenous ligand for OA1. PLoS Biol. PMID 18828673
- D'Mello SA et al. (2016) Signaling Pathways in Melanogenesis. Int J Mol Sci. PMID 27428965
- Figueroa AG et al. (2020) A G-Protein Coupled Receptor and Macular Degeneration. Cells. PMID 32276449
- . PMID 28632878
- . PMID 31949887
- Innamorati G et al. (2006) The melanosomal/lysosomal protein OA1 has properties of a G protein-coupled receptor. Pigment Cell Res. PMID 16524428
- Möller K et al. (2019) MITF has a central role in regulating starvation-induced autophagy in melanoma. Sci Rep. PMID 30705290
- Wilson BD et al. (1995) Structure and function of ASP, the human homolog of the mouse agouti gene. Hum Mol Genet. PMID 7757071
- Schiaffino MV (2010) Signaling pathways in melanosome biogenesis and pathology. Int J Biochem Cell Biol. PMID 20381640
- McKay BS (2019) Pigmentation and vision: Is GPR143 in control? J Neurosci Res. PMID 29761529
- Vachtenheim J et al. (2010) "Transcription physiology" of pigment formation in melanocytes: central role of MITF. Exp Dermatol. PMID 20201954
- Giordano F et al. (2009) The ocular albinism type 1 (OA1) G-protein-coupled receptor functions with MART-1 at early stages of melanogenesis to control melanosome identity and composition. Hum Mol Genet. PMID 19717472
- Pillaiyar T et al. (2017) Recent development of signaling pathways inhibitors of melanogenesis. Cell Signal. PMID 28911859
- Gonzalez GA et al. (1989) Cyclic AMP stimulates somatostatin gene transcription by phosphorylation of CREB at serine 133. Cell. PMID 2573431
- Hoashi T et al. (2005) MART-1 is required for the function of the melanosomal matrix protein PMEL17/GP100 and the maturation of melanosomes. J Biol Chem. PMID 15695812
- De Filippo E et al. (2017) Interaction between G Protein-Coupled Receptor 143 and Tyrosinase: Implications for Understanding Ocular Albinism Type 1. J Invest Dermatol. PMID 27720922